Glyoxylate cycle in Pseudarthrobacter sulfonivorans

Class: Carbohydrate metabolism. Proteins placed by automatic annotation (unreviewed entries).

Sub-pathway: (S)-malate from isocitrate
Step 2 of 2: malate synthase (EC 2.3.3.9). Genes: AU252_07205 (A0A0U3FAY4), AU252_00965 (A0A0U3P6U7), AU252_13685 (A0A0U3Q615)
  glyoxylate + acetyl-CoA + H2O = (S)-malate + CoA + H(+) [RHEA:18181]
